Heme synthesis in Eikenella corrodens ATCC 23834
Subsystem of AGORA2 Eikenella corrodens ATCC 23834, a genome-scale metabolic model of Eikenella corrodens ATCC 23834, version 2.01. It holds 7 reactions and 6 genes.

reaction | equation | compartment | EC | gene rule | PMID
Ferrochelatase, Cytosol | Fe2+ + Protoporphyrin -> 2 H+ + Protoheme | cytosol | - | g.2194.peg.1318 | -
glutamate-1-semialdehyde aminotransferase | L-Glutamate 1-semialdehyde <-> 5-Amino-4-oxopentanoate | cytosol | 5.4.3.8 | g.2194.peg.125 | -
Porphobilinogen Synthase | 2 5-Amino-4-oxopentanoate -> 2 H2O + H+ + Porphobilinogen | cytosol | 4.2.1.24 | g.2194.peg.1609 | -
Hydroxymethylbilane Synthase | H2O + 4 Porphobilinogen -> Hydroxymethylbilane + 4 Ammonium | cytosol | 2.5.1.61, 4.3.1.8 | g.2194.peg.1917 | -
Uroporphyrinogen-Iii Synthase | Hydroxymethylbilane -> H2O + Uroporphyrinogen III | cytosol | 4.2.1.75 | g.2194.peg.1876 | -
Uroporphyrinogen Decarboxylase (Uroporphyrinogen Iii) | 4 H+ + Uroporphyrinogen III -> 4 CO2 + Coproporphyrinogen III | cytosol | 4.1.1.37 | g.2194.peg.1365 | -
uroporphyrinogen decarboxylase (uroporphyrinogen I) | UroporphyrinogenI + 4 H+ -> 4 CO2 + Coproporphyrinogen I | cytosol | 4.1.1.37 | g.2194.peg.1365 | -

Genes: g.2194.peg.1318, g.2194.peg.125, g.2194.peg.1917, g.2194.peg.1609, g.2194.peg.1876, g.2194.peg.1365